PGSC0003DMG400009234 targets
Solanum tuberosum, PlantRegMap

Method: promoter motif matches that lie in conserved elements or pass the FunTFBS conservation filter

Targets with a functional binding site (FunTFBS) (30):
PGSC0003DMG400000160, PGSC0003DMG400000541, PGSC0003DMG400001348, PGSC0003DMG400010911, PGSC0003DMG400013077, PGSC0003DMG400013240, PGSC0003DMG400017103, PGSC0003DMG400017572, PGSC0003DMG400018920, PGSC0003DMG400019017, PGSC0003DMG400023394, PGSC0003DMG400024171, PGSC0003DMG400024180, PGSC0003DMG400025114, PGSC0003DMG400026392, PGSC0003DMG400026666, PGSC0003DMG400027732, PGSC0003DMG400029587, PGSC0003DMG400034870, PGSC0003DMG400034954, PGSC0003DMG400038306, PGSC0003DMG400040707, PGSC0003DMG400042339, PGSC0003DMG400042536, PGSC0003DMG400046306,
PGSC0003DMG401001235, PGSC0003DMG401028319, PGSC0003DMG401028774, PGSC0003DMG402005942, PGSC0003DMG402030570

Targets with a motif in a conserved element (131):
PGSC0003DMG400000001, PGSC0003DMG400000229, PGSC0003DMG400000338, PGSC0003DMG400000749, PGSC0003DMG400000811, PGSC0003DMG400000818, PGSC0003DMG400001525, PGSC0003DMG400001682, PGSC0003DMG400002204, PGSC0003DMG400002268, PGSC0003DMG400002362, PGSC0003DMG400002552, PGSC0003DMG400002749, PGSC0003DMG400002893, PGSC0003DMG400003278, PGSC0003DMG400003584, PGSC0003DMG400003735, PGSC0003DMG400004701, PGSC0003DMG400004992, PGSC0003DMG400006160, PGSC0003DMG400006412, PGSC0003DMG400006782, PGSC0003DMG400006844, PGSC0003DMG400007077, PGSC0003DMG400007133,
PGSC0003DMG400007243, PGSC0003DMG400007684, PGSC0003DMG400007745, PGSC0003DMG400008047, PGSC0003DMG400008326, PGSC0003DMG400009131, PGSC0003DMG400009279, PGSC0003DMG400009396, PGSC0003DMG400009707, PGSC0003DMG400009713, PGSC0003DMG400009936, PGSC0003DMG400010069, PGSC0003DMG400010691, PGSC0003DMG400010985, PGSC0003DMG400011089, PGSC0003DMG400011148, PGSC0003DMG400011322, PGSC0003DMG400011332, PGSC0003DMG400011846, PGSC0003DMG400012288, PGSC0003DMG400012782, PGSC0003DMG400013349, PGSC0003DMG400014387, PGSC0003DMG400014596, PGSC0003DMG400014780,
PGSC0003DMG400015243, PGSC0003DMG400015301, PGSC0003DMG400016239, PGSC0003DMG400016619, PGSC0003DMG400016928, PGSC0003DMG400016959, PGSC0003DMG400016977, PGSC0003DMG400017502, PGSC0003DMG400017833, PGSC0003DMG400018324, PGSC0003DMG400018376, PGSC0003DMG400018564, PGSC0003DMG400018716, PGSC0003DMG400018840, PGSC0003DMG400019447, PGSC0003DMG400019729, PGSC0003DMG400020432, PGSC0003DMG400020788, PGSC0003DMG400021630, PGSC0003DMG400021716, PGSC0003DMG400022428, PGSC0003DMG400022559, PGSC0003DMG400022922, PGSC0003DMG400023220, PGSC0003DMG400024042,
PGSC0003DMG400024276, PGSC0003DMG400025990, PGSC0003DMG400026105, PGSC0003DMG400026193, PGSC0003DMG400026434, PGSC0003DMG400026460, PGSC0003DMG400026498, PGSC0003DMG400027381, PGSC0003DMG400027585, PGSC0003DMG400027854, PGSC0003DMG400028194, PGSC0003DMG400028690, PGSC0003DMG400028925, PGSC0003DMG400029074, PGSC0003DMG400029115, PGSC0003DMG400029938, PGSC0003DMG400030083, PGSC0003DMG400030186, PGSC0003DMG400030191, PGSC0003DMG400030633, PGSC0003DMG400030943, PGSC0003DMG400031078, PGSC0003DMG400031209, PGSC0003DMG400031335, PGSC0003DMG400033083,
PGSC0003DMG400033103, PGSC0003DMG400033649, PGSC0003DMG400034790, PGSC0003DMG400036559, PGSC0003DMG400037517, PGSC0003DMG400039508, PGSC0003DMG400042455, PGSC0003DMG400043102, PGSC0003DMG400043953, PGSC0003DMG401004568, PGSC0003DMG401006689, PGSC0003DMG401007845, PGSC0003DMG401008964, PGSC0003DMG401019715, PGSC0003DMG401019957, PGSC0003DMG401023705, PGSC0003DMG401026306, PGSC0003DMG401027896, PGSC0003DMG401029312, PGSC0003DMG401033036, PGSC0003DMG402002121, PGSC0003DMG402007553, PGSC0003DMG402008964, PGSC0003DMG402014290, PGSC0003DMG402014864,
PGSC0003DMG402021461, PGSC0003DMG402023000, PGSC0003DMG402025958, PGSC0003DMG402026992, PGSC0003DMG402028717, PGSC0003DMG402030866
